# Bacterial chemotaxis - Demequina sp. TMPB413
KEGG pathway dem02030
Organism: Demequina sp. TMPB413 (Prokaryotes > Bacteria > Actinomycetota > Demequina)
Genes are placed on KEGG's reference pathway by orthology. The organism may not use every step.
Class: Cellular Processes > Cell motility

Chemotaxis is the process by which cells sense chemical gradients in their environment and then move towards more favorable conditions. In chemotaxis, events at the receptors control autophosphorylation of the CheA histidine kinase, and the phosphohistidine is the substrate for the response regulator CheY, which catalyzes the transfer of the phosphoryl group to a conserved aspartate. The resulting CheY-P can interact with the switch mechanism in the motor. This interaction causes a change in behavior, such as in direction or speed of rotation of flagella.

Interactions and regulation (reference wiring, genes placed by orthology)
- LGT36_011535 [cheA] activates LGT36_011500 [cheY]/LGT36_011510 [cheY] and LGT36_011520 [cheB] by phosphorylation.
- LGT36_011520 [cheB] activates and inhibits LGT36_005555 [mcp] group (LGT36_005555 [mcp], LGT36_008435 [mcp], LGT36_009070 [mcp], LGT36_011480 [mcp], LGT36_013430 [mcp]) by demethylation.
- LGT36_005555 [mcp] group activates the complex of LGT36_011530 [cheW] + LGT36_011535 [cheA].
- LGT36_011500 [cheY]/LGT36_011510 [cheY] acts indirectly on the complex of fliN + LGT36_011585 [fliM] + fliG.
- The complex of fliN + LGT36_011585 [fliM] + fliG acts indirectly on LGT36_011595 [motB].
- LGT36_011515 [cheR] activates and inhibits LGT36_005555 [mcp] group by methylation.
- LGT36_011505 [cheX] inhibits LGT36_011500 [cheY]/LGT36_011510 [cheY] by dephosphorylation.
- fliN inhibits LGT36_011500 [cheY]/LGT36_011510 [cheY] by dephosphorylation.
- Maltose activates LGT36_004085 [malE].

Genes
- LGT36_005555: methyl-accepting chemotaxis protein [K03406]
- LGT36_008435: methyl-accepting chemotaxis protein [K03406]
- LGT36_009070: methyl-accepting chemotaxis protein [K03406]
- LGT36_011480: methyl-accepting chemotaxis protein [K03406]
- LGT36_013430: methyl-accepting chemotaxis protein [K03406]
- LGT36_004085: maltose ABC transporter substrate-binding protein [K10108]
- LGT36_011535: chemotaxis protein CheW [K03407; EC 2.7.13.3]
- LGT36_011530: chemotaxis protein CheW [K03408]
- LGT36_011500: response regulator [K03413]
- LGT36_011510: response regulator [K03413]
- LGT36_011505: chemotaxis protein CheX [K03409]
- LGT36_011520: chemotaxis response regulator protein-glutamate methylesterase [K03412; EC 3.1.1.61, 3.5.1.44]
- LGT36_011515: protein-glutamate O-methyltransferase CheR [K00575; EC 2.1.1.80]
- fliG (LGT36_011640): flagellar motor switch protein FliG [K02410]
- LGT36_011585: flagellar motor switch protein FliM [K02416]
- fliN (LGT36_011580): flagellar motor switch protein FliN [K02417]
- LGT36_011600: motility protein
- LGT36_011595: flagellar motor protein MotB [K02557]
